Organism: Xenopus tropicalis

Inferred computationally, by protein orthology, from the curated human pathway; names of forms and residue numbers follow that pathway's proteins.

Steps (the source gives no order):

Step 1. Trace amine-associated receptors can bind trace amines
Inputs: TAAR1 [plasma membrane] + PEA [extracellular region]
Outputs: Trace amine-associated receptor:PEA [plasma membrane]
Where:
  PEA = 2-phenylethylamine
  Trace amine-associated receptor:PEA = complex of TAAR1, PEA
References, PMID: 11459929, 15718104, 11723224, 17218486

Step 2. GPR143 binds L-Dopa
Inputs: GPR143 [plasma membrane] + Dopa [extracellular region]
Outputs: GPR143:L-Dopa [plasma membrane]
Where:
  Dopa = L-dopa zwitterion
  GPR143:L-Dopa = complex of GPR143, Dopa
References, PMID: 24117106, 18828673, 16029416, 23526936, 16524428, 7902353

Genes (sub-pathways included) (25): A0A803JJ42, adra1a, adra1b, adra1d, adra2a, adra2b, adra2c, adrb2, chrm1, chrm2, chrm3, chrm4, chrm5, drd1, drd5, gpr143, hrh1, hrh2, htr1e, htr1f, htr2a, htr2b, htr2c, htr6, taar1

Name of the pathway: Amine ligand-binding receptors
Reactome R-XTR-375280

Parent pathway: Class A/1 (Rhodopsin-like receptors)
Contains the pathways:
- Adrenoceptors
- Dopamine receptors
- Muscarinic acetylcholine receptors
- Histamine receptors
- Serotonin receptors

References, PMID: 11459929, 7938162, 17897004, 9311023, 15148138, 17073660